# Vegfd
Organism: Mus musculus (translated from human by orthology)
Modification: phosphorylation
Evidence: text mining, prediction, high-throughput screens or automatic expansion of pathway diagrams; not curated as such by hand; the effect may be indirect
Protein name: Vascular endothelial growth factor D

Proteins and sites reported downstream:
- Nos3: Ser1176 [REACH, Sparser; PMID 22745786]